A KEGG organism pathway
Organism: Ursus maritimus (polar bear) (Eukaryotes > Animals > Mammals > Carnivora)
Projected from a reference pathway through KEGG orthologs, so not all of it need apply to this organism.

[Interactions and regulation (reference wiring, genes placed by orthology)]
- TNF activates TNFRSF1A.
- TNFRSF1A activates TRADD.
- TNFRSF1A dissociates from BAG4.
- TRAF2/TRAF5 activates MAP3K7, MAP3K14 and BIRC2/103662463 [BIRC2_3].
- BIRC2/103662463 [BIRC2_3] ubiquitinates RIPK1.
- RIPK1 activates IKBKG.
- MAP3K7 phosphorylates MAP2K4/MAP2K7, MAP2K3/MAP2K6 and IKBKB.
- MAP2K3/MAP2K6 phosphorylates MAPK14 group (MAPK14, MAPK13, MAPK11, MAPK12).
- MAPK14 group activates CEBPB.
- MAPK14 group acts indirectly on RPS6KA5/RPS6KA4.
- RPS6KA5/RPS6KA4 activates CREB1 group (CREB1, CREB3, CREB3L4, CREB3L2, CREB3L1, CREB3L3, ATF2, ATF4, ATF6B, 103658932 [CREB5]).
- MAP2K4/MAP2K7 phosphorylates MAPK8/MAPK10/MAPK9.
- MAPK8/MAPK10/MAPK9 acts indirectly on JUN/FOS.
- MAPK8/MAPK10/MAPK9 activates ITCH by phosphorylation.
- IKBKB phosphorylates NFKBIA.
- NFKBIA dissociates from RELA/NFKB1.
- MAP3K14 phosphorylates CHUK.
- MAP3K5 activates MAP2K4/MAP2K7.
- MAP3K8 activates MAP2K4/MAP2K7.
- MAP3K8 phosphorylates MAP2K1.
- MAP2K1 phosphorylates MAPK3/MAPK1.
- MAPK3/MAPK1 acts indirectly on RPS6KA5/RPS6KA4.
- RIPK1 binds RIPK3.
- RIPK1 activates FADD by phosphorylation.
- FADD activates CASP8/CASP10.
- CASP8/CASP10 activates CASP7 and CASP3.
- PGAM5 activates DNM1L by dephosphorylation.
- TNF/LTA activates TNFRSF1B.
- TNFRSF1B activates TRAF2 and DAB2IP.
- TNFRSF1B indirectly activates IRF1.
- TRAF2 activates PIK3CD group (PIK3CD, PIK3CA, PIK3CB, PIK3R1, PIK3R3, PIK3R2), MAP3K14 and BIRC2/103662463 [BIRC2_3].
- MAP3K14 phosphorylates IKBKG/IKBKB/CHUK.
- IKBKG/IKBKB/CHUK phosphorylates NFKBIA.
- PIK3CD group acts indirectly on AKT2/AKT3/AKT1 (phosphorylation).
- BIRC2/103662463 [BIRC2_3] activates RIPK1.
- RIPK1 activates MAP2K3.
- MAP2K3 phosphorylates MAPK14 group.
- DAB2IP acts indirectly on MAPK8/MAPK10/MAPK9.
- MAPK8/MAPK10/MAPK9 phosphorylates JUN.
- IRF1 induces expression of IFNB1.

[Genes]
- PIK3CD (103666874): phosphatidylinositol 4,5-bisphosphate 3-kinase catalytic subunit delta isoform [K00922; EC 2.7.1.153]
- PIK3CA (103676125): phosphatidylinositol 4,5-bisphosphate 3-kinase catalytic subunit alpha isoform [K00922; EC 2.7.1.153]
- PIK3CB (103678592): phosphatidylinositol 4,5-bisphosphate 3-kinase catalytic subunit beta isoform isoform X1 [K00922; EC 2.7.1.153]
- 103662452: stromelysin-1 [K01394; EC 3.4.24.17]
- 103662454: stromelysin-1-like [K01394; EC 3.4.24.17]
- MMP9 (103669705): matrix metalloproteinase-9 [K01403; EC 3.4.24.35]
- CASP3 (103680991): caspase-3 isoform X1 [K02187; EC 3.4.22.56]
- FADD (103671072): FAS-associated death domain protein [K02373]
- NFKB1 (103677947): nuclear factor NF-kappa-B p105 subunit isoform X1 [K02580]
- PIK3R1 (103663617): phosphatidylinositol 3-kinase regulatory subunit alpha isoform X3 [K02649]
- PIK3R3 (103670766): phosphatidylinositol 3-kinase regulatory subunit gamma [K02649]
- PIK3R2 (103675162): phosphatidylinositol 3-kinase regulatory subunit beta [K02649]
- RIPK1 (103664964): receptor-interacting serine/threonine-protein kinase 1 [K02861; EC 2.7.11.1]
- TNF (103682322): tumor necrosis factor [K03156]
- TNFRSF1A (103656234): tumor necrosis factor receptor superfamily member 1A isoform X1 [K03158]
- TRADD (103673673): tumor necrosis factor receptor type 1-associated DEATH domain protein isoform X1 [K03171]
- TRAF1 (103670373): TNF receptor-associated factor 1 [K03172]
- TRAF2 (103675245): TNF receptor-associated factor 2 isoform X1 [K03173; EC 2.3.2.27]
- TRAF3 (103656774): TNF receptor-associated factor 3 isoform X1 [K03174]
- MAP2K1 (103679064): dual specificity mitogen-activated protein kinase kinase 1 [K04368; EC 2.7.12.2]
- MAPK3 (103657827): mitogen-activated protein kinase 3 isoform X1 [K04371; EC 2.7.11.24]
- MAPK1 (103669286): mitogen-activated protein kinase 1 [K04371; EC 2.7.11.24]
- ATF4 (103676372): cyclic AMP-dependent transcription factor ATF-4 [K04374]
- FOS (103671011): proto-oncogene c-Fos [K04379]
- FAS (103661934): tumor necrosis factor receptor superfamily member 6 [K04390]
- CASP7 (103657312): caspase-7 [K04397; EC 3.4.22.60]
- CASP8 (103659742): caspase-8 isoform X1 [K04398; EC 3.4.22.61]
- CASP10 (103659739): caspase-10 isoform X1 [K04400; EC 3.4.22.63]
- TAB1 (103676518): TGF-beta-activated kinase 1 and MAP3K7-binding protein 1 [K04403]
- TAB2 (103666926): TGF-beta-activated kinase 1 and MAP3K7-binding protein 2 [K04404]
- MAP3K8 (103656496): mitogen-activated protein kinase kinase kinase 8 [K04415; EC 2.7.11.25]
- MAP3K5 (103663496): mitogen-activated protein kinase kinase kinase 5 isoform X2 [K04426; EC 2.7.11.25]
- MAP3K7 (103660092): mitogen-activated protein kinase kinase kinase 7 isoform X1 [K04427; EC 2.7.11.25]
- MAP2K4 (103660510): dual specificity mitogen-activated protein kinase kinase 4 [K04430; EC 2.7.12.2]
- MAP2K7 (103681888): LOW QUALITY PROTEIN: dual specificity mitogen-activated protein kinase kinase 7 [K04431; EC 2.7.12.2]
- MAP2K3 (103658475): dual specificity mitogen-activated protein kinase kinase 3 [K04432; EC 2.7.12.2]
- MAP2K6 (103665687): dual specificity mitogen-activated protein kinase kinase 6 [K04433; EC 2.7.12.2]
- MAPK8 (103667893): mitogen-activated protein kinase 8 isoform X1 [K04440; EC 2.7.11.24]
- MAPK10 (103676947): mitogen-activated protein kinase 10 isoform X1 [K04440; EC 2.7.11.24]
- MAPK9 (103679990): mitogen-activated protein kinase 9 isoform X1 [K04440; EC 2.7.11.24]
- MAPK14 (103665451): mitogen-activated protein kinase 14 isoform X1 [K04441; EC 2.7.11.24]
- MAPK13 (103665538): mitogen-activated protein kinase 13 [K04441; EC 2.7.11.24]
- MAPK11 (103674004): mitogen-activated protein kinase 11 [K04441; EC 2.7.11.24]
- MAPK12 (103674115): mitogen-activated protein kinase 12 [K04441; EC 2.7.11.24]
- RPS6KA5 (103673837): ribosomal protein S6 kinase alpha-5 isoform X1 [K04445; EC 2.7.11.1]
- JUN (103670861): transcription factor AP-1 [K04448]
- ATF2 (103659593): cyclic AMP-dependent transcription factor ATF-2 isoform X1 [K04450]
- AKT2 (103661038): RAC-beta serine/threonine-protein kinase isoform X1 [K04456; EC 2.7.11.1]
- AKT3 (103666688): RAC-gamma serine/threonine-protein kinase isoform X1 [K04456; EC 2.7.11.1]
- AKT1 (103676878): RAC-alpha serine/threonine-protein kinase [K04456; EC 2.7.11.1]
- MAP3K14 (103665883): mitogen-activated protein kinase kinase kinase 14 isoform X1 [K04466; EC 2.7.11.25]
- CHUK (103658916): inhibitor of nuclear factor kappa-B kinase subunit alpha [K04467; EC 2.7.11.10]
- IL1B (103671495): interleukin-1 beta isoform X2 [K04519]
- SOCS3 (103665967): suppressor of cytokine signaling 3 [K04696]
- XIAP (103680228): E3 ubiquitin-protein ligase XIAP [K04725; EC 2.3.2.27]
- NFKBIA (103666055): NF-kappa-B inhibitor alpha [K04734]
- RELA (103679584): transcription factor p65 [K04735]
- TNFRSF1B (103666853): tumor necrosis factor receptor superfamily member 1B isoform X1 [K05141]
- IL18R1 (103670637): interleukin-18 receptor 1 isoform X1 [K05173]
- IL6 (103658871): interleukin-6 [K05405]
- IFNB1 (103662150): interferon beta [K05415]
- LIF (103681125): leukemia inhibitory factor [K05419]
- CSF2 (103670505): granulocyte-macrophage colony-stimulating factor isoform X1 [K05427]
- IL15 (103657977): interleukin-15 isoform X1 [K05433]
- VEGFD (103668144): vascular endothelial growth factor D isoform X1 [K05449]
- VEGFC (103679375): vascular endothelial growth factor C [K05449]
- CSF1 (103675205): macrophage colony-stimulating factor 1 [K05453]
- LTA (103682323): lymphotoxin-alpha [K05468]
- 103665312: C-X-C motif chemokine 1/2/3 [K05505]
- 103665390: C-X-C motif chemokine 1/2/3 [K05505]
- CX3CL1 (103673762): fractalkine [K05508]
- ITCH (103669818): E3 ubiquitin-protein ligase Itchy homolog [K05632; EC 2.3.2.26]
- CREB1 (103659802): cyclic AMP-responsive element-binding protein 1 isoform X1 [K05870]
- JAG1 (103674543): protein jagged-1 [K06052]
- ADAM17 (103675912): disintegrin and metalloproteinase domain-containing protein 17 isoform X1 [K06059; EC 3.4.24.86]
- ICAM1 (103678731): intercellular adhesion molecule 1 [K06490]
- SELE (103667721): E-selectin [K06494]
- VCAM1 (103669326): vascular cell adhesion protein 1 isoform X1 [K06527]
- IKBKB (103677059): inhibitor of nuclear factor kappa-B kinase subunit beta [K07209; EC 2.7.11.10]
- IKBKG (103679680): NF-kappa-B essential modulator isoform X1 [K07210]
- MMP14 (103681059): matrix metalloproteinase-14 isoform X1 [K07763; EC 3.4.24.80]
- CYLD (103673798): ubiquitin carboxyl-terminal hydrolase CYLD isoform X1 [K08601; EC 3.4.19.12]
- RIPK3 (103679293): receptor-interacting serine/threonine-protein kinase 3 isoform X1 [K08847; EC 2.7.11.1]
- JUNB (103682201): transcription factor jun-B [K09028]
- 103658932: cyclic AMP-responsive element-binding protein 5 [K09047]
- CREB3 (103667087): cyclic AMP-responsive element-binding protein 3 [K09048]
- CREB3L4 (103668409): cyclic AMP-responsive element-binding protein 3-like protein 4 isoform X1 [K09048]
- CREB3L2 (103669052): cyclic AMP-responsive element-binding protein 3-like protein 2 isoform X1 [K09048]
- CREB3L1 (103672393): cyclic AMP-responsive element-binding protein 3-like protein 1 [K09048]
- CREB3L3 (103681679): cyclic AMP-responsive element-binding protein 3-like protein 3 [K09048]
- ATF6B (103682282): cyclic AMP-dependent transcription factor ATF-6 beta isoform X1 [K09049]
- BCL3 (103657172): B-cell lymphoma 3 protein [K09258]
- IRF1 (103663837): interferon regulatory factor 1 [K09444]
- BAG4 (103659127): BAG family molecular chaperone regulator 4 [K09558]
- TRAF5 (103672476): TNF receptor-associated factor 5 isoform X1 [K09849]
- CEBPB (121104619): CCAAT/enhancer-binding protein beta [K10048]
- NOD2 (103673911): nucleotide-binding oligomerization domain-containing protein 2 isoform X1 [K10165]
- TNFAIP3 (103663491): tumor necrosis factor alpha-induced protein 3 isoform X1 [K11859; EC 3.4.19.12]
- PTGS2 (103668648): prostaglandin G/H synthase 2 [K11987; EC 1.14.99.1]
- CCL5 (103667294): C-C motif chemokine 5 [K12499]
- CXCL10 (103665330): C-X-C motif chemokine 10 [K12671]
- TAB3 (103668292): TGF-beta-activated kinase 1 and MAP3K7-binding protein 3 isoform X1 [K12793]
- 103667270: C-C motif chemokine 2 [K14624]
- CCL20 (103662703): C-C motif chemokine 20 [K14625]
- PGAM5 (103678889): serine/threonine-protein phosphatase PGAM5, mitochondrial isoform X1 [K15637; EC 3.1.3.16]
- BIRC2 (103662462): baculoviral IAP repeat-containing protein 2 [K16060]
- 103662463: baculoviral IAP repeat-containing protein 3-like [K16060]
- EDN1 (103664910): endothelin-1 [K16366]
- RPS6KA4 (103679553): ribosomal protein S6 kinase alpha-4 isoform X1 [K16510; EC 2.7.11.1]
- DNM1L (103656150): dynamin-1-like protein isoform X1 [K17065; EC 3.6.5.5]
- DAB2IP (103670492): disabled homolog 2-interacting protein [K19901]
- FRMD8 (103679459): FERM domain-containing protein 8 [K23972]

This pathway is TNF signaling pathway - Ursus maritimus (polar bear).
KEGG pathway umr04668
Class: Environmental Information Processing > Signal transduction

Tumor necrosis factor (TNF), as a critical cytokine, can induce a wide range of intracellular signal pathways including apoptosis and cell survival as well as inflammation and immunity. Activated TNF is assembled to a homotrimer and binds to its receptors (TNFR1, TNFR2) resulting in the trimerization of TNFR1 or TNFR2. TNFR1 is expressed by nearly all cells and is the major receptor for TNF (also called TNF-alpha). In contrast, TNFR2 is expressed in limited cells such as CD4 and CD8 T lymphocytes, endothelial cells, microglia, oligodendrocytes, neuron subtypes, cardiac myocytes, thymocytes and human mesenchymal stem cells. It is the receptor for both TNF and LTA (also called TNF-beta). Upon binding of the ligand, TNFR mediates the association of some adaptor proteins such as TRADD or TRAF2, which in turn initiate recruitment of signal transducers. TNFR1 signaling induces activation of many genes, primarily controlled by two distinct pathways, NF-kappa B pathway and the MAPK cascade, or apoptosis and necroptosis. TNFR2 signaling activates NF-kappa B pathway including PI3K-dependent NF-kappa B pathway and JNK pathway leading to survival.
